MapMan bin: Protein translocation > nucleus > nucleocytoplasmic transport > nuclear pore complex (NPC) > outer ring > scaffold nucleoporin (ALADIN)
Species: Lonicera japonica
Database: MapMan bin assignment (PLAZA 5.0)
Identifier: 23.5.1.1.1.8
Parent bin: Protein translocation > nucleus > nucleocytoplasmic transport > nuclear pore complex (NPC) > outer ring

Genes assigned to this bin (4):
Lj1A24G67, Lj1A24G66, Lj2A730T35, Lj2A730T36
